Synthesis and degradation of ketone bodies in Vandammella animalimorsus
Subsystem of 2029117.3 (emmamglass/ProbioticsAndWomensHealth), a genome-scale metabolic model of Vandammella animalimorsus. It holds 3 reactions and 4 genes.
The model file names no subsystems; reactions are grouped by the subsystem or pathway that their identifiers have in BiGG, VMH, KEGG or MetaCyc, so a group may be only a fragment of its pathway.
The model names genes by KEGG entries, such as adn:Alide_1315. These are probably homologs, not this organism's own genes.

- (R)-3-Hydroxybutanoate + NAD ⇌ NADH + H+ + Acetoacetate in the cytosol. 3-Hydroxybutanoate:Nad+ Oxidoreductase, Glyoxysome (EC 1.1.1.30), encoded by adn:Alide_1315.
- Acetoacetate + Succinyl-CoA ⇌ Succinate + Acetoacetyl-CoA in the cytosol. Succinyl-Coa:Acetoacetate Coa-Transferase (EC 2.8.3.5), encoded by vff:VITFI_CDS2235 or amon:H9L24_05800.
- HMG-CoA → Acetyl-CoA + Acetoacetate in the cytosol. Hydroxymethylglutaryl Coenzyme A Lyase (EC 4.1.3.4), encoded by rfr:Rfer_3824.

Genes: adn:Alide_1315, vff:VITFI_CDS2235, amon:H9L24_05800, rfr:Rfer_3824